MapMan bin: Protein modification > targeting peptide maturation > mitochondrion > IMP inner mitochondrial membrane signal peptidase heterodimer > component IMP1
Species: Triticum turgidum
Database: MapMan bin assignment (PLAZA 5.0)
Identifier: 18.11.2.1.1
Parent bin: Protein modification > targeting peptide maturation > mitochondrion > IMP inner mitochondrial membrane signal peptidase heterodimer

Genes assigned to this bin (2):
- TRITD6Av1G003930
- TRITD6Bv1G005140
